One subsystem of AGORA2 Lachnospiraceae nov ERR1022429, a genome-scale metabolic model of Lachnospiraceae nov ERR1022429, version 2.01: 8 reactions and 9 genes.
Reactions are grouped by the subsystem they have in other AGORA2 strains.

1. 4-amino-5-hydroxymethyl-2-methylpyrimidine synthetase
   5-amino-1-(5-phospho-D-ribosyl)imidazole + H2O => 4-Amino-5-hydroxymethyl-2-methylpyrimidine + glycolaldehyde + 0.5 O2 + phosphate  (cytoplasm)
   Genes: ERR1022429.contigs.RAST.CDS.370

2. hydroxymethylpyrimidine kinase (ATP), EC 2.7.1.49
   4-Amino-5-hydroxymethyl-2-methylpyrimidine + ATP => 4-Amino-2-methyl-5-phosphomethylpyrimidine + ADP + H+  (cytoplasm)
   Genes: ERR1022429.contigs.RAST.CDS.3386

3. phosphomethylpyrimidine kinase, EC 2.7.4.7
   4-Amino-2-methyl-5-phosphomethylpyrimidine + ATP => 2-Methyl-4-amino-5-hydroxymethylpyrimidine diphosphate + ADP  (cytoplasm)
   Genes: ERR1022429.contigs.RAST.CDS.3386

4. thiamine-phosphate diphosphorylase, EC 2.5.1.3
   2-Methyl-4-amino-5-hydroxymethylpyrimidine diphosphate + 4-Methyl-5-(2-phosphoethyl)-thiazole + H+ => Diphosphate + Thiamin monophosphate  (cytoplasm)
   Genes: ERR1022429.contigs.RAST.CDS.3383

5. 4-amino-2-methyl-5-phosphomethylpyrimidine synthetase
   5-amino-1-(5-phospho-D-ribosyl)imidazole + H2O + NAD+ => 4-Amino-2-methyl-5-phosphomethylpyrimidine + 2 Formate + 3 H+ + NADH  (cytoplasm)

6. hydroxyethylthiazole kinase, EC 2.7.1.50
   4-Methyl-5-(2-hydroxyethyl)-thiazole + ATP => 4-Methyl-5-(2-phosphoethyl)-thiazole + ADP + H+  (cytoplasm)
   Genes: ERR1022429.contigs.RAST.CDS.3382

7. thiazole phosphate synthesis
   ATP + L-cysteine + 1-deoxy-D-xylulose 5-phosphate + L-tyrosine => 4-Hydroxy-benzyl alcohol + 4-Methyl-5-(2-phosphoethyl)-thiazole + L-alanine + AMP + CO2 + H2O + H+ + Diphosphate  (cytoplasm)
   Genes: unknown genes and (ERR1022429.contigs.RAST.CDS.4180 or ERR1022429.contigs.RAST.CDS.2837 or ERR1022429.contigs.RAST.CDS.526 or ERR1022429.contigs.RAST.CDS.1120)

8. Thiamin Pyrophosphokinase (Ec 2.7.6.2)
   ATP + Thiamin => AMP + H+ + Thiamine diphosphate  (cytoplasm)
   Genes: ERR1022429.contigs.RAST.CDS.3810

Genes: ERR1022429.contigs.RAST.CDS.370, ERR1022429.contigs.RAST.CDS.3382, ERR1022429.contigs.RAST.CDS.3386, ERR1022429.contigs.RAST.CDS.4180, ERR1022429.contigs.RAST.CDS.2837, ERR1022429.contigs.RAST.CDS.526, ERR1022429.contigs.RAST.CDS.1120, ERR1022429.contigs.RAST.CDS.3810, ERR1022429.contigs.RAST.CDS.3383

Subsystem: Thiamine metabolism